Pathway: Histidine metabolism - Bacillus halotolerans
KEGG pathway bht00340
Organism: Bacillus halotolerans (Prokaryotes > Bacteria > Bacilli > Bacillus)
Projected from a reference pathway through KEGG orthologs, so not all of it need apply to this organism.
Only part of this genome's gene assignments is listed here.
Class: Metabolism > Amino acid metabolism

## Reactions
* 5-(5-Phospho-D-ribosylaminoformimino)-1-(5-phosphoribosyl)-imidazole-4-carboxamide <=> N-(5'-Phospho-D-1'-ribulosylformimino)-5-amino-1-(5''-phospho-D-ribosyl)-4-imidazolecarboxamide (R04640, EC 5.3.1.16). Catalysed by phosphoribosylformimino-5-aminoimidazole carboxamide ribotide isomerase: hisA (DIC78_13645).
* N-(5'-Phospho-D-1'-ribulosylformimino)-5-amino-1-(5''-phospho-D-ribosyl)-4-imidazolecarboxamide => D-erythro-1-(Imidazol-4-yl)glycerol 3-phosphate. N-(5'-Phospho-D-1'-ribulosylformimino)-5-amino-1-(5''-phospho-D-ribosyl)-4-imidazolecarboxamide + L-Glutamine <=> D-erythro-1-(Imidazol-4-yl)glycerol 3-phosphate + 1-(5'-Phosphoribosyl)-5-amino-4-imidazolecarboxamide + L-Glutamate (R04558, EC 4.3.2.10). Catalysed by imidazole glycerol-phosphate synthase subunit HisF: hisF (DIC78_13650); imidazole glycerol-phosphate synthase subunit HisH: hisH (DIC78_13640).
* L-Histidinol => L-Histidinal. L-Histidinol + NAD+ <=> L-Histidinal + NADH + H+ (R03012, EC 1.1.1.23). Catalysed by histidinol dehydrogenase: hisD (DIC78_13630).
* L-Histidinal => L-Histidine. L-Histidinal + H2O + NAD+ <=> L-Histidine + NADH + H+ (R01163, EC 1.1.1.23). Catalysed by histidinol dehydrogenase: hisD.
* L-Histidine => Urocanate. L-Histidine <=> Urocanate + Ammonia (R01168, EC 4.3.1.3). Catalysed by histidine ammonia-lyase: hutH (DIC78_11245).
* Urocanate => 4-Imidazolone-5-propanoate. 4-Imidazolone-5-propanoate <=> Urocanate + H2O (R02914, EC 4.2.1.49). Catalysed by urocanate hydratase: hutU (DIC78_11240).
* Imidazole-4-acetaldehyde => Imidazole-4-acetate. Imidazole-4-acetaldehyde + NAD+ + H2O <=> Imidazole-4-acetate + NADH + H+ (R04065, EC 1.2.1.3). Catalysed by aldehyde dehydrogenase (NAD+): DIC78_10975, DIC78_11990, DIC78_20950.
* N-Methylhistamine => Methylimidazole acetaldehyde. N-Methylhistamine + H2O + Oxygen <=> Methylimidazole acetaldehyde + Ammonia + Hydrogen peroxide (R04674, EC 1.4.3.4). Catalysed by monoamine oxidase: DIC78_21280.

## Modules complete in this genome
* Histidine biosynthesis, PRPP => histidine (M00026)
* Histidine degradation, histidine => N-formiminoglutamate => glutamate (M00045)
